Regulon: FANhyb_rscf00000238.1.g00007.1 targets
Species: Fragaria x ananassa
Database: PlantRegMap
Method: promoter scan with the factor's binding motif, no further support

Genes with the motif in their promoter (234):
FANhyb_rscf00000740.1.g00003.1, FANhyb_rscf00001327.1.g00003.1, FANhyb_rscf00000183.1.g00005.1, FANhyb_rscf00000101.1.g00004.1, FANhyb_rscf00001059.1.g00001.1, FANhyb_rscf00002009.1.g00001.1, FANhyb_icon16941118_r.1.g00001.1, FANhyb_icon14300531_r.1.g00001.1, FANhyb_icon00003628_a.1.g00001.1, FANhyb_rscf00002205.1.g00001.1, FANhyb_rscf00000212.1.g00021.1, FANhyb_rscf00007205.1.g00002.1, FANhyb_rscf00000152.1.g00010.1, FANhyb_rscf00000183.1.g00008.1, FANhyb_rscf00000325.1.g00002.1, FANhyb_icon00031268_a.1.g00001.1, FANhyb_icon17926729_r.1.g00001.1, FANhyb_rscf00000027.1.g00030.1, FANhyb_icon00005916_a.1.g00001.1, FANhyb_rscf00000333.1.g00009.1, FANhyb_rscf00000360.1.g00011.1, FANhyb_rscf00005395.1.g00001.1, FANhyb_rscf00000046.1.g00010.1, FANhyb_icon00016617_a.1.g00001.1, FANhyb_icon18105217_s.1.g00001.1,
FANhyb_rscf00000101.1.g00016.1, FANhyb_icon00053628_a.1.g00001.1, FANhyb_rscf00000155.1.g00004.1, FANhyb_icon00047640_a.1.g00001.1, FANhyb_icon00019627_a.1.g00001.1, FANhyb_icon00030557_a.1.g00001.1, FANhyb_icon00015588_a.1.g00001.1, FANhyb_rscf00001647.1.g00002.1, FANhyb_rscf00000142.1.g00014.1, FANhyb_icon14995055_r.1.g00001.1, FANhyb_icon00002319_a.1.g00001.1, FANhyb_icon18327553_r.1.g00001.1, FANhyb_rscf00000989.1.g00004.1, FANhyb_rscf00002175.1.g00001.1, FANhyb_rscf00000155.1.g00003.1, FANhyb_icon13416465_r.1.g00001.1, FANhyb_rscf00000249.1.g00007.1, FANhyb_rscf00000127.1.g00008.1, FANhyb_rscf00000003.1.g00046.1, FANhyb_rscf00000267.1.g00005.1, FANhyb_icon00000155_a.1.g00001.1, FANhyb_rscf00000614.1.g00011.1, FANhyb_rscf00000437.1.g00001.1, FANhyb_rscf00000622.1.g00008.1, FANhyb_rscf00000892.1.g00009.1,
FANhyb_icon20184211_s.1.g00001.1, FANhyb_rscf00000038.1.g00021.1, FANhyb_rscf00000602.1.g00008.1, FANhyb_rscf00001207.1.g00002.1, FANhyb_rscf00002921.1.g00001.1, FANhyb_icon00055525_a.1.g00001.1, FANhyb_icon18748247_o.1.g00001.1, FANhyb_icon00000752_a.1.g00001.1, FANhyb_rscf00001219.1.g00008.1, FANhyb_rscf00002484.1.g00002.1, FANhyb_rscf00005030.1.g00001.1, FANhyb_icon18195837_s.1.g00001.1, FANhyb_rscf00000903.1.g00001.1, FANhyb_icon13765063_r.1.g00001.1, FANhyb_icon00000185_a.1.g00001.1, FANhyb_icon00000709_a.1.g00001.1, FANhyb_icon16780329_r.1.g00001.1, FANhyb_rscf00000617.1.g00011.1, FANhyb_rscf00000893.1.g00003.1, FANhyb_icon00009776_a.1.g00001.1, FANhyb_rscf00003619.1.g00002.1, FANhyb_rscf00000906.1.g00002.1, FANhyb_rscf00000286.1.g00011.1, FANhyb_icon00029708_a.1.g00001.1, FANhyb_rscf00000180.1.g00005.1,
FANhyb_rscf00000167.1.g00002.1, FANhyb_icon00002463_a.1.g00001.1, FANhyb_rscf00000229.1.g00002.1, FANhyb_rscf00001780.1.g00002.1, FANhyb_rscf00001451.1.g00002.1, FANhyb_rscf00001019.1.g00003.1, FANhyb_icon16725251_o.1.g00001.1, FANhyb_rscf00000032.1.g00024.1, FANhyb_icon00043169_a.1.g00001.1, FANhyb_rscf00000630.1.g00001.1, FANhyb_rscf00001632.1.g00001.1, FANhyb_rscf00001357.1.g00002.1, FANhyb_rscf00000330.1.g00007.1, FANhyb_rscf00000317.1.g00003.1, FANhyb_icon13411765_s.1.g00001.1, FANhyb_rscf00000947.1.g00008.1, FANhyb_icon00012628_a.1.g00001.1, FANhyb_rscf00000223.1.g00009.1, FANhyb_rscf00000071.1.g00001.1, FANhyb_rscf00005181.1.g00001.1, FANhyb_rscf00000691.1.g00005.1, FANhyb_icon00020265_a.1.g00001.1, FANhyb_rscf00000472.1.g00004.1, FANhyb_icon16548965_r.1.g00001.1, FANhyb_rscf00000025.1.g00032.1,
FANhyb_rscf00001096.1.g00008.1, FANhyb_rscf00000308.1.g00007.1, FANhyb_rscf00000387.1.g00003.1, FANhyb_rscf00000163.1.g00004.1, FANhyb_rscf00004146.1.g00001.1, FANhyb_rscf00003254.1.g00001.1, FANhyb_icon00031049_a.1.g00001.1, FANhyb_rscf00000004.1.g00004.1, FANhyb_rscf00000301.1.g00011.1, FANhyb_icon00005620_a.1.g00001.1, FANhyb_rscf00000125.1.g00009.1, FANhyb_rscf00000213.1.g00003.1, FANhyb_icon15300359_r.1.g00001.1, FANhyb_rscf00004005.1.g00002.1, FANhyb_rscf00000212.1.g00023.1, FANhyb_rscf00000228.1.g00009.1, FANhyb_rscf00000524.1.g00007.1, FANhyb_rscf00000392.1.g00012.1, FANhyb_rscf00000640.1.g00004.1, FANhyb_rscf00000025.1.g00009.1, FANhyb_rscf00003696.1.g00001.1, FANhyb_rscf00000387.1.g00002.1, FANhyb_icon15191253_s.1.g00001.1, FANhyb_icon00004599_a.1.g00001.1, FANhyb_rscf00000189.1.g00012.1,
FANhyb_rscf00000823.1.g00002.1, FANhyb_icon00022470_a.1.g00001.1, FANhyb_rscf00000608.1.g00001.1, FANhyb_icon00006024_a.1.g00001.1, FANhyb_rscf00002938.1.g00001.1, FANhyb_rscf00000206.1.g00012.1, FANhyb_rscf00000729.1.g00002.1, FANhyb_icon00005794_a.1.g00001.1, FANhyb_icon19359453_s.1.g00001.1, FANhyb_rscf00000441.1.g00007.1, FANhyb_icon17766409_r.1.g00001.1, FANhyb_rscf00000401.1.g00004.1, FANhyb_icon00004399_a.1.g00001.1, FANhyb_rscf00003688.1.g00001.1, FANhyb_rscf00000191.1.g00014.1, FANhyb_rscf00002513.1.g00001.1, FANhyb_rscf00003054.1.g00001.1, FANhyb_icon19461459_s.1.g00001.1, FANhyb_rscf00000151.1.g00006.1, FANhyb_icon00007066_a.1.g00001.1, FANhyb_rscf00003137.1.g00001.1, FANhyb_icon17299568_r.1.g00001.1, FANhyb_rscf00000049.1.g00014.1, FANhyb_icon16277457_r.1.g00001.1, FANhyb_icon15845154_s.1.g00001.1,
FANhyb_icon00038318_a.1.g00001.1, FANhyb_icon17284668_r.1.g00001.1, FANhyb_icon00060194_a.1.g00001.1, FANhyb_icon19993837_s.1.g00001.1, FANhyb_icon17832731_r.1.g00001.1, FANhyb_rscf00001695.1.g00002.1, FANhyb_icon00020575_a.1.g00001.1, FANhyb_rscf00003248.1.g00001.1, FANhyb_rscf00000094.1.g00018.1, FANhyb_rscf00000005.1.g00013.1, FANhyb_iscf00344025_s.1.g00001.1, FANhyb_rscf00000007.1.g00048.1, FANhyb_icon19071341_o.1.g00001.1, FANhyb_rscf00004164.1.g00001.1, FANhyb_rscf00000011.1.g00022.1, FANhyb_rscf00000002.1.g00038.1, FANhyb_rscf00000441.1.g00008.1, FANhyb_icon00016990_a.1.g00001.1, FANhyb_rscf00005386.1.g00001.1, FANhyb_rscf00000415.1.g00008.1, FANhyb_rscf00000810.1.g00004.1, FANhyb_rscf00000047.1.g00023.1, FANhyb_icon00001514_a.1.g00001.1, FANhyb_rscf00005103.1.g00001.1, FANhyb_rscf00001333.1.g00003.1,
FANhyb_rscf00000425.1.g00005.1, FANhyb_rscf00000704.1.g00002.1, FANhyb_rscf00004168.1.g00001.1, FANhyb_icon20555890_s.1.g00001.1, FANhyb_rscf00000144.1.g00011.1, FANhyb_icon00008833_a.1.g00001.1, FANhyb_icon00000398_a.1.g00001.1, FANhyb_rscf00000152.1.g00009.1, FANhyb_rscf00001192.1.g00001.1, FANhyb_icon20184719_s.1.g00001.1, FANhyb_rscf00001019.1.g00004.1, FANhyb_rscf00000044.1.g00023.1, FANhyb_rscf00000071.1.g00002.1, FANhyb_rscf00002656.1.g00001.1, FANhyb_rscf00000012.1.g00019.1, FANhyb_icon17024518_r.1.g00001.1, FANhyb_rscf00000617.1.g00010.1, FANhyb_rscf00000222.1.g00016.1, FANhyb_icon00012827_a.1.g00001.1, FANhyb_rscf00000325.1.g00003.1, FANhyb_rscf00000522.1.g00007.1, FANhyb_rscf00000096.1.g00006.1, FANhyb_rscf00000725.1.g00004.1, FANhyb_icon00004697_a.1.g00001.1, FANhyb_icon00004141_a.1.g00001.1,
FANhyb_rscf00000281.1.g00009.1, FANhyb_icon13836643_r.1.g00001.1, FANhyb_icon00013681_a.1.g00001.1, FANhyb_icon00055221_a.1.g00001.1, FANhyb_icon00014516_a.1.g00001.1, FANhyb_icon16655487_s.1.g00001.1, FANhyb_icon00011646_a.1.g00001.1, FANhyb_rscf00003811.1.g00001.1, FANhyb_rscf00001877.1.g00001.1, FANhyb_icon16217981_r.1.g00001.1, FANhyb_icon00000333_a.1.g00001.1, FANhyb_rscf00000063.1.g00022.1, FANhyb_icon00037562_a.1.g00001.1, FANhyb_icon00017309_a.1.g00001.1, FANhyb_rscf00002447.1.g00001.1, FANhyb_icon16974192_o.1.g00001.1, FANhyb_rscf00004173.1.g00002.1, FANhyb_rscf00000512.1.g00008.1, FANhyb_rscf00000733.1.g00006.1, FANhyb_rscf00000691.1.g00004.1, FANhyb_icon20723900_s.1.g00001.1, FANhyb_icon00008884_a.1.g00001.1, FANhyb_rscf00000032.1.g00017.1, FANhyb_icon20213197_s.1.g00001.1, FANhyb_icon00019317_a.1.g00001.1,
FANhyb_rscf00000461.1.g00006.1, FANhyb_icon00000091_a.1.g00001.1, FANhyb_icon17830435_r.1.g00001.1, FANhyb_icon00019485_a.1.g00001.1, FANhyb_rscf00000023.1.g00022.1, FANhyb_icon00003875_a.1.g00001.1, FANhyb_icon00047793_a.1.g00001.1, FANhyb_icon00007593_a.1.g00001.1, FANhyb_rscf00001224.1.g00001.1
